Organism: Arabidopsis thaliana
Source: MapMan bin assignment (Mercator4 X4, Ensembl Plants 39)

Genes assigned to this bin (14):
SDG20 SDG21 SUVH1 SUVH2 SUVH3 SUVH4 SUVH5 SUVH6 SUVH7 SUVH9 SUVR1 SUVR2 SUVR4 SUVR5

MapMan bin: Chromatin organisation > histone modifications > histone lysine methylation/demethylation > class V/Su(var) histone methyltransferase component
Identifier: 12.3.3.7
Parent bin: Chromatin organisation > histone modifications > histone lysine methylation/demethylation
